Organism: Pelotomaculum propionicicum. Proteins placed by automatic annotation (unreviewed entries).

Sub-pathway: L-threonine from L-aspartate
Step 1 of 5: aspartate kinase (EC 2.7.2.4). Genes: ask (Pmgp_02878, A0A4Y7RM77), lysC (Pmgp_01362, A0A4Y7RRY6)
  L-aspartate + ATP = 4-phospho-L-aspartate + ADP [RHEA:23776]
Step 2 of 5: aspartate-semialdehyde dehydrogenase (EC 1.2.1.11). Genes: asd (Pmgp_02879, A0A4Y7RLP0)
  L-aspartate 4-semialdehyde + phosphate + NADP(+) = 4-phospho-L-aspartate + NADPH + H(+) [RHEA:24284]
Step 3 of 5: homoserine dehydrogenase (EC 1.1.1.3). Genes: hom (Pmgp_01364, A0A4Y7RSQ0)
  L-homoserine + NADP(+) = L-aspartate 4-semialdehyde + NADPH + H(+) [RHEA:15761]
Step 4 of 5: homoserine kinase (EC 2.7.1.39). Genes: thrB (Pmgp_01363, A0A4Y7RS08)
  L-homoserine + ATP = O-phospho-L-homoserine + ADP + H(+) [RHEA:13985]
Step 5 of 5: threonine synthase (EC 4.2.3.1). Genes: thrC (Pmgp_00358, A0A4Y7RWV1)
  O-phospho-L-homoserine + H2O = L-threonine + phosphate [RHEA:10840]

Pathway: L-threonine biosynthesis (amino-acid biosynthesis) in Pelotomaculum propionicicum.
